MapMan bin: Nutrient uptake > metal homeostasis > reduction-based strategy uptake > metal ion-chelate reductase (FRO)
Species: Brassica oleracea
Database: MapMan bin assignment (PLAZA 5.0)
Identifier: 25.4.1.1
Parent bin: Nutrient uptake > metal homeostasis > reduction-based strategy uptake

Genes assigned to this bin (8):
- BolC2t12119H
- BolC2t12122H
- BolC5t28835H
- BolC5t31875H
- BolC8t52885H
- BolC8t52886H
- BolC9t52961H
- BolC9t56727H
